Synechococcus phage S-SM1 6501-1
================================

Carbohydrate-active enzymes of this genome, by CAZy family (locus or protein name [GenBank protein]).
Taxonomy ID: 444859
Lineage: Viruses; Duplodnaviria; Heunggongvirae; Uroviricota; Caudoviricetes; Pantevenvirales; Kyanoviridae; Thetisvirus; Thetisvirus ssm1
Glycoside Hydrolases (GH) in 1 proteins

GH24 (1): SSM1_016 [ADO97329.1]